# Brucella abortus 9510

Carbohydrate-active enzymes of this genome, by CAZy family (locus or protein name [GenBank protein]).
Taxonomy ID: 235
Lineage: cellular organisms; Bacteria; Pseudomonadati; Pseudomonadota; Alphaproteobacteria; Hyphomicrobiales; Brucellaceae; Brucella/Ochrobactrum group; Brucella; Brucella melitensis group
Glycoside Hydrolases (GH) in 17 proteins; GlycosylTransferases (GT) in 23 proteins; Carbohydrate Esterases (CE) in 3 proteins; Carbohydrate-Binding Modules (CBM) in 1 proteins

GH3
  CKX30_08600 [ATC54699.1]
GH23
  CKX30_05395 [ATC54189.1]
  CKX30_05750 [ATC54248.1]
GH25
  CKX30_05730 [ATC54244.1]
  CKX30_15130 [ATC55952.1]
GH26
  CKX30_14825 [ATC55902.1]
GH73
  CKX30_00185 [ATC53345.1]
GH102
  CKX30_02585 [ATC53731.1]
GH103
  CKX30_03820 [ATC53935.1]
  CKX30_05725 [ATC54243.1]
  CKX30_01875 [ATC53609.1]
  CKX30_12645 [ATC55549.1]
GH108
  CKX30_08050 [ATC54615.1]
  CKX30_08720 [ATC54718.1]
GHnc
  CKX30_12640 [ATC55548.1]
  CKX30_06905 [ATC54437.1]
  CKX30_11990 [ATC55437.1]
GT2
  CKX30_12685 [ATC55557.1]
  CKX30_11485 [ATC55168.1]
  CKX30_08315 [ATC54652.1]
  CKX30_12825 [ATC55583.1]
  CKX30_14840 [ATC55905.1]
GT4
  CKX30_08060 [ATC54617.1]
  CKX30_10275 [ATC54977.1]
  CKX30_09080 (fragment) [ATC54782.1]
  CKX30_05445 [ATC54198.1]
GT19
  CKX30_07160 [ATC54479.1]
GT25
  CKX30_04935 [ATC54110.1]
  CKX30_11365 [ATC55149.1]
GT25+GT121
  CKX30_09890 [ATC54915.1]
GT26
  CKX30_12675 (fragment) [ATC55555.1]
GT28
  CKX30_05810 (MurG) [ATC54257.1]
GT30
  CKX30_13225 [ATC55644.1]
GT32
  CKX30_07335 (fragment) [ATC54508.1]
GT51
  CKX30_10045 [ATC54941.1]
  CKX30_04055 [ATC53968.1]
  CKX30_08420 [ATC54668.1]
GT119
  CKX30_05805 (FtsW) [ATC54256.1]
GTnc
  CKX30_08065 [ATC54618.1]
CE4
  CKX30_11240 [ATC55130.1]
CE9
  CKX30_13775 (NagA) [ATC55739.1]
CE11
  CKX30_05845 [ATC54263.1]
CBM50
  CKX30_08555 [ATC54691.1]